MapMan bin: Solute transport > carrier-mediated transport > DMT superfamily > NST-TPT group > nucleotide sugar transporter (UTR7)
Species: Medicago truncatula
Database: MapMan bin assignment (PLAZA 5.0)
Identifier: 24.2.1.1.8
Parent bin: Solute transport > carrier-mediated transport > DMT superfamily > NST-TPT group

Genes assigned to this bin (3):
- Medtr2g085160
- Medtr3g109070
- Medtr1g012590
